Tricarboxylic acid cycle in Halorubrum aquaticum

Class: Carbohydrate metabolism. Proteins placed by automatic annotation (unreviewed entries).

Sub-pathway: (S)-malate from fumarate
Step 1 of 1: fumarate hydratase (EC 4.2.1.2). Genes: fumC (SAMN04488066_11387, A0A1I3BMC4)
  (S)-malate = fumarate + H2O [RHEA:12460]

Sub-pathway: isocitrate from oxaloacetate
Step 1 of 2: citrate synthase (unknown stereospecificity) (EC 2.3.3.16); citrate (Si)-synthase (EC 2.3.3.1). Genes: SAMN04488066_11229 (A0A1I3BFC8)
  oxaloacetate + acetyl-CoA + H2O = citrate + CoA + H(+) [RHEA:16845]

Sub-pathway: succinate from succinyl-CoA (ligase route)
Step 1 of 1: succinate--CoA ligase (ADP-forming) (EC 6.2.1.5); succinate--CoA ligase (GDP-forming) (EC 6.2.1.4). Genes: sucC (SAMN04488066_11385, A0A1I3BLR1), sucD (SAMN04488066_11384, A0A1I3BLV3)
  succinate + ATP + CoA = succinyl-CoA + ADP + phosphate [RHEA:17661]
  GTP + succinate + CoA = succinyl-CoA + GDP + phosphate [RHEA:22120]
